A KEGG organism pathway
Organism: Staphylococcus aureus subsp. aureus Newman (Prokaryotes > Bacteria > Bacilli > Staphylococcus)
Derived from the reference map by orthology, which does not show that the pathway is active here.

Reaction sequence 1:
(1) L-Histidine <=> D-Histidine (R12313, EC 5.1.1.24). Catalysed by histidine racemase: NWMN_2367.
(2) D-Histidine => (2S)-2-Amino-4-{[(1R)-1-carboxy-2-(1H-imidazol-4-yl)ethyl]amino}butanoate. S-Adenosyl-L-methionine + D-Histidine <=> (2S)-2-Amino-4-{[(1R)-1-carboxy-2-(1H-imidazol-4-yl)ethyl]amino}butanoate + 5'-Methylthioadenosine (R12341, EC 2.5.1.152). Catalysed by histidine 2-aminobutanoyltransferase: NWMN_2366.
(3) (2S)-2-Amino-4-{[(1R)-1-carboxy-2-(1H-imidazol-4-yl)ethyl]amino}butanoate => Staphylopine. Staphylopine + NADP+ + H2O <=> (2S)-2-Amino-4-{[(1R)-1-carboxy-2-(1H-imidazol-4-yl)ethyl]amino}butanoate + Pyruvate + NADPH + H+ (R12237, EC 1.5.1.52). Catalysed by staphylopine/pseudopaline/yersinopine dehydrogenase: NWMN_2365.

Further reactions:
D-Ornithine <=> 5-Amino-2-oxopentanoic acid. D-Ornithine + 2-Oxo acid <=> 5-Amino-2-oxopentanoic acid + D-Amino acid (R02459, EC 2.6.1.21). Catalysed by D-alanine transaminase: NWMN_1643.
D-Arginine <=> 5-Guanidino-2-oxopentanoate. D-Arginine + 2-Oxo acid <=> 5-Guanidino-2-oxopentanoate + D-Amino acid (R02924, EC 2.6.1.21). Catalysed by D-alanine transaminase: NWMN_1643.
L-Alanine <=> D-Alanine (R00401, EC 5.1.1.1). Catalysed by alanine racemase: alr2 (NWMN_1310), alr (NWMN_1975).
D-Alanine <=> Pyruvate. D-Alanine + 2-Oxoglutarate <=> Pyruvate + D-Glutamate (R01148, EC 2.6.1.21). Catalysed by D-alanine transaminase: NWMN_1643.
D-Alanine => D-Alanyl-D-alanine. ATP + 2 D-Alanine <=> ADP + Orthophosphate + D-Alanyl-D-alanine (R01150, EC 6.3.2.4). Catalysed by D-alanine-D-alanine ligase: ddl (NWMN_1987).
D-Alanine <=> Pyruvate. D-Amino acid + Pyruvate <=> 2-Oxo acid + D-Alanine (R01344, EC 2.6.1.21). Catalysed by D-alanine transaminase: NWMN_1643.
D-Alanine => O-D-Alanyl-poly(ribitol phosphate). ATP + D-Alanine + Poly(ribitol phosphate) <=> AMP + Diphosphate + O-D-Alanyl-poly(ribitol phosphate) (R02718, EC 6.1.1.13). Catalysed by D-alanine--poly(phosphoribitol) ligase subunit 1: dltA (NWMN_0803); D-alanine--poly(phosphoribitol) ligase subunit 2: dltC (NWMN_0805).
D-Glutamine => D-Glutamate. D-Glutamine + H2O <=> D-Glutamate + Ammonia (R01579, EC 3.5.1.2). Catalysed by phosphoribosylformylglycinamidine synthase subunit PurQ / glutaminase: purQ (NWMN_0936).
D-Glutamate => UDP-N-acetylmuramoyl-L-alanyl-D-glutamate. ATP + UDP-N-acetylmuramoyl-L-alanine + D-Glutamate <=> ADP + Orthophosphate + UDP-N-acetylmuramoyl-L-alanyl-D-glutamate (R02783, EC 6.3.2.9). Catalysed by UDP-N-acetylmuramoylalanine--D-glutamate ligase: mruD (NWMN_1093).
L-Glutamate <=> D-Glutamate (R00260, EC 5.1.1.3). Catalysed by glutamate racemase: NWMN_1063.
L-Ornithine <=> D-Ornithine (R00672, EC 5.1.1.12). Catalysed by ornithine racemase: NWMN_2079.
D-Phenylalanine <=> Phenylpyruvate. D-Phenylalanine + 2-Oxoglutarate <=> Phenylpyruvate + D-Glutamate (R01582, EC 2.6.1.21). Catalysed by D-alanine transaminase: NWMN_1643.
meso-2,6-Diaminoheptanedioate => L-Lysine. meso-2,6-Diaminoheptanedioate <=> L-Lysine + CO2 (R00451, EC 4.1.1.20). Catalysed by diaminopimelate decarboxylase: lysA (NWMN_1311).
D-Lysine => 6-Amino-2-oxohexanoate. D-Lysine + 2-Oxo acid <=> 6-Amino-2-oxohexanoate + D-Amino acid (R02851, EC 2.6.1.21). Catalysed by D-alanine transaminase: NWMN_1643.
Pseudopaline + NADP+ + H2O <=> N-[(3S)-3-Amino-3-carboxypropyl]-L-histidine + 2-Oxoglutarate + NADPH + H+ (R13703). Catalysed by staphylopine/pseudopaline/yersinopine dehydrogenase: NWMN_2365.

Name of this pathway: D-Amino acid metabolism - Staphylococcus aureus subsp. aureus Newman
KEGG pathway sae00470
Class: Metabolism > Metabolism of other amino acids

Modules complete in this genome:
Staphylopine biosynthesis, L-histidine => staphylopine (M00949)
